# Sulfur relay system - Diaphorina citri (Asian citrus psyllid)
KEGG pathway dci04122
Organism: Diaphorina citri (Asian citrus psyllid) (Eukaryotes > Animals > Insects > other Insecta)
The steps and any description are KEGG's general ones. This genome's genes are matched to them by orthology.
Class: Genetic Information Processing > Folding, sorting and degradation

## Interactions and regulation (reference wiring, genes placed by orthology)
* Key: -> activation, -| inhibition, => induced expression, =| repressed expression, --- binding, -+- dissociation, ..> indirect effect, -/- lost interaction, ... state change.
* 103517224 [CTU1] -> Ctu2
* 103513615 [URM1]/103521914 [URM1]/108251825 [URM1] -> Uba4
* 103507690 [MOCS2B] --- Uba4; 113466792 [MOCS2A]

## Genes
* 103513615: ubiquitin-related modifier 1 isoform X1 [K12161]
* 103521914: ubiquitin-related modifier 1 homolog [K12161]
* 108251825: ubiquitin-related modifier 1-like [K12161]
* Uba4 (103513305): adenylyltransferase and sulfurtransferase MOCS3 [K11996; EC 2.7.7.80, 2.8.1.11]
* 103517224: cytoplasmic tRNA 2-thiolation protein 1-like [K14168; EC 2.7.7.-]
* Ctu2 (103524509): cytoplasmic tRNA 2-thiolation protein 2 isoform X1 [K14169]
* 113466792: molybdopterin synthase sulfur carrier subunit-like [K21232]
* 103507690: molybdopterin synthase catalytic subunit-like isoform X1 [K03635; EC 2.8.1.12]
* 113469536: uncharacterized protein LOC113469536
